# Protein homeostasis > protein quality control > cytosolic  Hsp70 chaperone system > nucleotide exchange factor (FES1)

Organism: Eucalyptus grandis
Source: MapMan bin assignment (PLAZA 5.0)

Genes assigned to this bin (1):
- LOC104436723 (hsp70 nucleotide exchange factor fes1)

Identifier: 19.1.5.3
Parent bin: Protein homeostasis > protein quality control > cytosolic  Hsp70 chaperone system
